A KEGG organism pathway
Organism: Burkholderia dolosa (Prokaryotes > Bacteria > Betaproteobacteria > Burkholderia)
Genes are placed on KEGG's reference pathway by orthology. The organism may not use every step.

## Reactions
Daidzin => Daidzein. Daidzin + H2O <=> Daidzein + beta-D-Glucose (R13051, EC 3.2.1.21). Catalysed by beta-glucosidase: AK34_4177.
Genistin => Genistein. Genistin + H2O <=> Genistein + beta-D-Glucose (R13052, EC 3.2.1.21). Catalysed by beta-glucosidase: AK34_4177.
Isoquercitrin => Quercetin. Isoquercitrin + H2O <=> Quercetin + beta-D-Glucose (R13065, EC 3.2.1.21). Catalysed by beta-glucosidase: AK34_4177.
Naringenin 7-O-beta-D-glucoside => Naringenin. Naringenin 7-O-beta-D-glucoside + H2O <=> Naringenin + beta-D-Glucose (R13081, EC 3.2.1.21). Catalysed by beta-glucosidase: AK34_4177.

Name of this pathway: Degradation of flavonoids - Burkholderia dolosa
KEGG pathway bdl00946
Class: Metabolism > Biosynthesis of other secondary metabolites

Flavonoids are polyphenolic compounds with the C6-C3-C6 skeleton structure. Natural flavonoids, including their O-glycoside and C-glycoside forms, are synthesized as plant secondary metabolites and thus ubiquitously found in foods of plant origin. Because of the potential health benefits of dietary flavonoids, there has been much interest in characterizing the involvement of gut microbiome and identifying key metabolites and their interactions. For example, equol metabolized from soy products is known to have estrogenic activity.
